Pathway: beta-Alanine metabolism - Oryzias latipes (Japanese medaka)
KEGG pathway ola00410
Organism: Oryzias latipes (Japanese medaka) (Eukaryotes > Animals > Fishes > other Teleostei)
Derived from the reference map by orthology, which does not show that the pathway is active here.
Class: Metabolism > Metabolism of other amino acids

Pyrimidine degradation, uracil => beta-alanine, thymine => 3-aminoisobutanoate (module M00046, complete in this genome):
(1) Uracil <=> 5,6-Dihydrouracil. 5,6-Dihydrouracil + NADP+ <=> Uracil + NADPH + H+ (R00978, EC 1.3.1.2). Catalysed by dihydropyrimidine dehydrogenase (NADP+): dpydb (101175598).
(2) 5,6-Dihydrouracil <=> 3-Ureidopropionate. 5,6-Dihydrouracil + H2O <=> 3-Ureidopropionate (R02269, EC 3.5.2.2). Catalysed by dihydropyrimidinase: dpys (101161186).
(3) 3-Ureidopropionate <=> beta-Alanine. 3-Ureidopropionate + H2O <=> beta-Alanine + CO2 + Ammonia (R00905, EC 3.5.1.6). Catalysed by beta-ureidopropionase: upb1 (101160078).
(4) New starting compound: Thymine => (R)-5,6-Dihydrothymine. (R)-5,6-Dihydrothymine + NADP+ <=> Thymine + NADPH + H+ (R01415, EC 1.3.1.2). Catalysed by dihydropyrimidine dehydrogenase (NADP+): dpydb.
(5) (R)-5,6-Dihydrothymine => (R)-3-Ureidoisobutyrate. (R)-5,6-Dihydrothymine + H2O <=> (R)-3-Ureidoisobutyrate (R03055, EC 3.5.2.2). Catalysed by dihydropyrimidinase: dpys.
(6) (R)-3-Ureidoisobutyrate => (R)-3-Amino-2-methylpropanoate. (R)-3-Ureidoisobutyrate + H2O <=> (R)-3-Amino-2-methylpropanoate + CO2 + Ammonia (R04666, EC 3.5.1.6). Catalysed by beta-ureidopropionase: upb1.

Malonate semialdehyde pathway, propanoyl-CoA => acetyl-CoA (module M00013, partly present):
(1) Propanoyl-CoA <=> Propenoyl-CoA. Electron-transferring flavoprotein + Propanoyl-CoA <=> Reduced electron-transferring flavoprotein + Propenoyl-CoA (R04432, EC 1.3.8.1). Catalysed by butyryl-CoA dehydrogenase: acads (101166811). Alternatively: Propanoyl-CoA + Oxygen <=> Propenoyl-CoA + Hydrogen peroxide (R12356, EC 1.3.3.6). Catalysed by acyl-CoA oxidase: 101161122, acox1 (101166187), 101168027, 101168276, 101168603, 101174354.
(2) Propenoyl-CoA <=> 3-Hydroxypropionyl-CoA. 3-Hydroxypropionyl-CoA <=> Propenoyl-CoA + H2O (R03045, EC 4.2.1.17). Catalysed by enoyl-CoA hydratase: echs1 (101170209); enoyl-CoA hydratase / 3-hydroxyacyl-CoA dehydrogenase / 3,2-trans-enoyl-CoA isomerase: ehhadh (101170799); enoyl-CoA hydratase / long-chain 3-hydroxyacyl-CoA dehydrogenase: hadhab (101155646).
(3) 3-Hydroxypropionyl-CoA <=> 3-Hydroxypropanoate. 3-Hydroxypropanoate + CoA <=> 3-Hydroxypropionyl-CoA + H2O (R03158, EC 3.1.2.4). Catalysed by 3-hydroxyisobutyryl-CoA hydrolase: hibch (101159781).
(4) 3-Hydroxypropanoate <=> 3-Oxopropanoate. Reaction R01608. No gene is listed for this step.
(5) 3-Oxopropanoate => Acetyl-CoA. 3-Oxopropanoate + CoA + NAD+ <=> Acetyl-CoA + CO2 + NADH + H+ (R00705, EC 1.2.1.18, 1.2.1.27). Catalysed by malonate-semialdehyde dehydrogenase (acetylating) / methylmalonate-semialdehyde dehydrogenase: 101158320, aldh6a1 (101161931). Alternatively: 3-Oxopropanoate + CoA + NADP+ <=> Acetyl-CoA + CO2 + NADPH + H+ (R00706, EC 1.2.1.18). Catalysed by malonate-semialdehyde dehydrogenase (acetylating) / methylmalonate-semialdehyde dehydrogenase: 101158320, aldh6a1.

Further reactions:
* beta-Alanine <=> 3-Oxopropanoate. beta-Alanine + 2-Oxoglutarate <=> 3-Oxopropanoate + L-Glutamate (R00908, EC 2.6.1.19). Catalysed by 4-aminobutyrate aminotransferase / (S)-3-amino-2-methylpropionate transaminase: abat (101158322).
* Carnosine => beta-Alanine + L-Histidine. Carnosine + H2O <=> beta-Alanine + L-Histidine (R01166, EC 3.4.13.18). Catalysed by cytosolic nonspecific dipeptidase: cndp2 (101158501).
* L-Aspartate => beta-Alanine. L-Aspartate <=> beta-Alanine + CO2 (R00489, EC 4.1.1.11, 4.1.1.15). Catalysed by glutamate decarboxylase: gad1 (101159146), 101168897, gad2 (101169246); sulfinoalanine decarboxylase / aspartate 1-decarboxylase: gadl1 (101172521), csad (101174915).
* Malonyl-CoA => Acetyl-CoA. Malonyl-CoA <=> Acetyl-CoA + CO2 (R00233, EC 4.1.1.9). Catalysed by malonyl-CoA decarboxylase: mlycd (110015271).
* Spermine => Spermidine + 3-Aminopropanal. Spermine + Oxygen + H2O <=> Spermidine + 3-Aminopropanal + Hydrogen peroxide (R09076, EC 1.5.3.16). Catalysed by spermine oxidase: smox (101164210).
* 3-Aminopropanal => beta-Alanine. 3-Aminopropanal + NAD+ + H2O <=> beta-Alanine + NADH + H+ (R00904, EC 1.2.1.3, 1.2.1.5). Catalysed by aldehyde dehydrogenase (NAD+): aldh3a2b (101156839), 101160930, aldh16a1 (101170591), aldh2 (101172271); aldehyde dehydrogenase (NAD(P)+): aldh3b4 (101157544), aldh3b1 (101158531); aldehyde dehydrogenase family 9 member A1: aldh9a1a.1 (100049493), aldh9a1b (101155544); aldehyde dehydrogenase family 7 member A1: aldh7a1 (101157525).
* 4-Aminobutyraldehyde => 4-Aminobutanoate. 4-Aminobutyraldehyde + NAD+ + H2O <=> 4-Aminobutanoate + NADH + H+ (R02549, EC 1.2.1.3). Catalysed by aldehyde dehydrogenase (NAD+): aldh3a2b, 101160930, aldh16a1, aldh2; aldehyde dehydrogenase family 9 member A1: aldh9a1a.1, aldh9a1b; aldehyde dehydrogenase family 7 member A1: aldh7a1.
* 1,3-Diaminopropane => 3-Aminopropanal. 1,3-Diaminopropane + Oxygen + H2O <=> 3-Aminopropanal + Ammonia + Hydrogen peroxide (R03139, EC 1.4.3.21). Catalysed by primary-amine oxidase: aoc2 (101156175).

Compounds on the reference map, across all species:
Acetyl-CoA; L-Aspartate; Malonyl-CoA; beta-Alanine; Propanoyl-CoA; Uracil; L-Histidine; 3-Oxopropanoate; Spermidine; 4-Aminobutanoate; Malonate; Carnosine; 5,6-Dihydrouracil; 4-Aminobutyraldehyde; Spermine; Propynoate; Pantothenate; Propenoyl-CoA; 1,3-Diaminopropane; 3-Hydroxypropanoate; N-Acetyl-beta-alanine; beta-Alanyl-N(pi)-methyl-L-histidine; beta-Alanyl-CoA; 3-Ureidopropionate; D-4'-Phosphopantothenate; Quinolinate; beta-Alanyl-L-arginine; beta-Alanyl-L-lysine; 3-Aminopropanal; 3-Hydroxypropionyl-CoA; beta-Nitropropanoate; 3-Aminopropiononitrile

Modules complete in this genome:
* Pyrimidine degradation, uracil => beta-alanine, thymine => 3-aminoisobutanoate (M00046)

Related pathways:
* Fatty acid biosynthesis; Pyrimidine metabolism; Alanine, aspartate and glutamate metabolism; Arginine and proline metabolism; Propanoate metabolism; Pantothenate and CoA biosynthesis
